Organism: Mus musculus
Source: Rat Genome Database disease ontology annotations
Evidence codes: ISO sequence orthology

Genes annotated directly (1):
- Myh14 (myosin, heavy polypeptide 14): ISO from ClinVar PMID:25741868

Disease: Autosomal Dominant Deafness 4
Identifier: DOID:9005230
Synonyms: DFNA4
Parent terms: is a autosomal dominant nonsyndromic deafness
